Fructose and mannose metabolism - Edaphobacter sp. 12200R-103
KEGG pathway eda00051
Organism: Edaphobacter sp. 12200R-103 (Prokaryotes > Bacteria > Acidobacteriota > Edaphobacter)
The steps and any description are KEGG's general ones. This genome's genes are matched to them by orthology.
Class: Metabolism > Carbohydrate metabolism

GDP-L-Fuc biosynthesis, GDP-Man => GDP-L-Fuc (module M01016, complete in this genome):
1) GDP-mannose => GDP-4-dehydro-6-deoxy-D-mannose. GDP-mannose <=> GDP-4-dehydro-6-deoxy-D-mannose + H2O (R00888, EC 4.2.1.47). Catalysed by GDPmannose 4,6-dehydratase: gmd (GWR55_05710).
2) GDP-4-dehydro-6-deoxy-D-mannose => GDP-L-fucose. GDP-L-fucose + NADP+ <=> GDP-4-dehydro-6-deoxy-D-mannose + NADPH + H+ (R05692, EC 1.1.1.271). Catalysed by GDP-L-fucose synthase: GWR55_05705.

GDP-Man biosynthesis, Fru-6P => GDP-Man (module M01000, partly present):
1) D-Fructose 6-phosphate <=> D-Mannose 6-phosphate. D-Mannose 6-phosphate <=> D-Fructose 6-phosphate (R00772, EC 5.3.1.8). Catalysed by mannose-6-phosphate isomerase: GWR55_05605.
2) D-Mannose 6-phosphate <=> D-Mannose 1-phosphate. Reaction R01818. No gene is listed for this step.
3) D-Mannose 1-phosphate => GDP-mannose. GTP + D-Mannose 1-phosphate <=> Diphosphate + GDP-mannose (R00885, EC 2.7.7.13). Catalysed by mannose-1-phosphate guanylyltransferase: GWR55_10210.

Further reactions:
  D-Fructose => D-Fructose 6-phosphate. ATP + D-Fructose <=> ADP + D-Fructose 6-phosphate (R00760, EC 2.7.1.4). Catalysed by fructokinase: mak (GWR55_01645), GWR55_06175.
  D-Fructose 6-phosphate => D-Fructose 1,6-bisphosphate. ATP + D-Fructose 6-phosphate <=> ADP + D-Fructose 1,6-bisphosphate (R00756, EC 2.7.1.11). Catalysed by ATP-dependent phosphofructokinase / diphosphate-dependent phosphofructokinase: GWR55_04745.
  D-Fructose 1,6-bisphosphate => D-Fructose 6-phosphate. D-Fructose 1,6-bisphosphate + H2O <=> D-Fructose 6-phosphate + Orthophosphate (R00762, EC 3.1.3.11). Catalysed by fructose-1,6-bisphosphatase I: fbp (GWR55_08475).
  D-Fructose 6-phosphate <=> D-Fructose 1,6-bisphosphate. Diphosphate + D-Fructose 6-phosphate <=> Orthophosphate + D-Fructose 1,6-bisphosphate (R00764, EC 2.7.1.90). Catalysed by ATP-dependent phosphofructokinase / diphosphate-dependent phosphofructokinase: GWR55_04745.
  D-Fructose 1,6-bisphosphate <=> D-Glyceraldehyde 3-phosphate. D-Fructose 1,6-bisphosphate <=> Glycerone phosphate + D-Glyceraldehyde 3-phosphate (R01068, EC 4.1.2.13). Catalysed by fructose-bisphosphate aldolase, class II: GWR55_07910.
  D-Glyceraldehyde 3-phosphate <=> Glycerone phosphate (R01015, EC 5.3.1.1). Catalysed by triosephosphate isomerase (TIM): GWR55_01440.
  D-Fructose 1-phosphate <=> Glycerone phosphate + D-Glyceraldehyde (R02568, EC 4.1.2.13). Catalysed by fructose-bisphosphate aldolase, class II: GWR55_07910.
  L-Rhamnose <=> L-Rhamnulose (R02437, EC 5.3.1.14). Catalysed by L-rhamnose isomerase / sugar isomerase: GWR55_01165.
  L-Rhamnulose => L-Rhamnulose 1-phosphate. ATP + L-Rhamnulose <=> ADP + L-Rhamnulose 1-phosphate (R03014, EC 2.7.1.5). Catalysed by rhamnulokinase: GWR55_01180.
  L-Rhamnonate => 2-Dehydro-3-deoxy-L-rhamnonate. L-Rhamnonate <=> 2-Dehydro-3-deoxy-L-rhamnonate + H2O (R03774, EC 4.2.1.90). Catalysed by L-rhamnonate dehydratase: GWR55_11325.
  2-Dehydro-3-deoxy-L-rhamnonate => 2,4-Diketo-3-deoxy-L-fuconate. 2-Dehydro-3-deoxy-L-rhamnonate + NAD+ <=> 2,4-Diketo-3-deoxy-L-fuconate + NADH + H+ (R11339, EC 1.1.1.401). Catalysed by 2-dehydro-3-deoxy-L-rhamnonate dehydrogenase (NAD+): GWR55_16765.
  D-Sorbitol <=> D-Fructose. D-Sorbitol + NAD+ <=> D-Fructose + NADH + H+ (R00875, EC 1.1.1.14). Catalysed by L-iditol 2-dehydrogenase: GWR55_04275, GWR55_04440, GWR55_08010.
  D-Sorbitol => alpha-D-Glucose. D-Sorbitol + Oxygen <=> alpha-D-Glucose + Hydrogen peroxide (R11620, EC 1.1.3.41). Catalysed by alditol oxidase: GWR55_02480.
  L-Fuculose 1-phosphate => (S)-Lactaldehyde + Glycerone phosphate. L-Fuculose 1-phosphate <=> Glycerone phosphate + (S)-Lactaldehyde (R02262, EC 4.1.2.17). Catalysed by L-fuculose-phosphate aldolase: GWR55_10980.
  L-Fucose => L-Fucono-1,5-lactone. L-Fucose + NAD+ <=> L-Fucono-1,5-lactone + NADH + H+ (R08926, EC 1.1.1.122). Catalysed by D-threo-aldose 1-dehydrogenase: GWR55_17625.
  L-Fucono-1,5-lactone => L-Fuconate. L-Fucono-1,5-lactone + H2O <=> L-Fuconate (R10689, EC 3.1.1.120). Catalysed by L-fucono-1,5-lactonase: GWR55_09280.
  L-Fuconate => 2-Dehydro-3-deoxy-L-fuconate. L-Fuconate <=> 2-Dehydro-3-deoxy-L-fuconate + H2O (R03688, EC 4.2.1.68). Catalysed by L-fuconate dehydratase: GWR55_03425.
  D-Mannitol 1-phosphate <=> Mannitol. D-Mannitol 1-phosphate + H2O <=> Mannitol + Orthophosphate (R02167, EC 3.1.3.22). Catalysed by mannitol-1-/sugar-/sorbitol-6-phosphatase: GWR55_10200.

Other genes on the map:
  GWR55_03415: L-rhamnose mutarotase [K29028; EC 5.1.3.29]

Modules complete in this genome:
  GDP-L-Fuc biosynthesis, GDP-Man => GDP-L-Fuc (M01016)
